Histidine metabolism in Acetobacter nitrogenifigens DSM 23921 LMG 23498
Subsystem of EMBL GEMs Acetobacter nitrogenifigens DSM 23921 LMG 23498, a genome-scale metabolic model of Acetobacter nitrogenifigens DSM 23921 LMG 23498. It holds 15 reactions and 20 genes.
The model file names no subsystems; reactions are grouped by the subsystem or pathway that their identifiers have in BiGG, VMH, KEGG or MetaCyc, so a group may be only a fragment of its pathway.

1. Phosphoribosylpyrophosphate synthetase, EC 2.7.6.1
   ATP + Alpha-D-Ribose 5-phosphate <=> AMP + H+ + 5-Phospho-alpha-D-ribose 1-diphosphate  (cytosol)
   Genes: WP_026396957.1

2. ATP phosphoribosyltransferase, EC 2.4.2.17
   ATP + 5-Phospho-alpha-D-ribose 1-diphosphate => Diphosphate + 1-(5-Phosphoribosyl)-ATP  (cytosol)
   Genes: WP_084440372.1

3. Phosphoribosyl-ATP pyrophosphatase, EC 3.6.1.31
   H2O + 1-(5-Phosphoribosyl)-ATP => H+ + Diphosphate + 1-(5-Phosphoribosyl)-AMP  (cytosol)
   Genes: WP_084440601.1

4. Phosphoribosyl-AMP cyclohydrolase, EC 3.5.4.19
   H2O + 1-(5-Phosphoribosyl)-AMP => 1-(5-Phosphoribosyl)-5-[(5-phosphoribosylamino)methylideneamino]imidazole-4-carboxamide  (cytosol)
   Genes: WP_084440476.1

5. 1-(5-phosphoribosyl)-5-[(5-phosphoribosylamino)methylideneamino)imidazole-4-carboxamide isomerase, EC 5.3.1.16
   1-(5-Phosphoribosyl)-5-[(5-phosphoribosylamino)methylideneamino]imidazole-4-carboxamide <=> 5-[(5-phospho-1-deoxyribulos-1-ylamino)methylideneamino]-1-(5-phosphoribosyl)imidazole-4-carboxamide  (cytosol)
   Genes: WP_026398382.1

6. Imidazole-glycerol-3-phosphate synthase, EC 4.1.3.-
   L-Glutamine + 5-[(5-phospho-1-deoxyribulos-1-ylamino)methylideneamino]-1-(5-phosphoribosyl)imidazole-4-carboxamide => 5-Amino-1-(5-Phospho-D-ribosyl)imidazole-4-carboxamide + D-erythro-1-(Imidazol-4-yl)glycerol 3-phosphate + L-Glutamate + H+  (cytosol)
   Genes: WP_026398381.1 or (WP_026398381.1 and WP_051292317.1)

7. Imidazoleglycerol-phosphate dehydratase, EC 4.2.1.19
   D-erythro-1-(Imidazol-4-yl)glycerol 3-phosphate => H2O + 3-(Imidazol-4-yl)-2-oxopropyl phosphate  (cytosol)
   Genes: WP_026398384.1

8. Histidinol-phosphate transaminase, EC 2.6.1.9
   L-Glutamate + 3-(Imidazol-4-yl)-2-oxopropyl phosphate => 2-Oxoglutarate + L-Histidinol phosphate  (cytosol)
   Genes: WP_026396891.1

9. Histidinol-phosphatase, EC 3.1.3.15
   H2O + L-Histidinol phosphate => L-Histidinol + Phosphate  (cytosol)
   Genes: WP_035376233.1

10. Histidinol dehydrogenase, EC 1.1.1.23
   H2O + L-Histidinol + 2 Nicotinamide adenine dinucleotide => 3 H+ + L-Histidine + 2 Nicotinamide adenine dinucleotide - reduced  (cytosol)
   Genes: WP_026397020.1 or WP_035376545.1

11. Histidase r, EC 4.3.1.3
   L-Histidine => Ammonium + Urocanate  (cytosol)
   Genes: WP_026397691.1 or WP_051291959.1 or WP_084440461.1

12. Urocanase, EC 4.2.1.49
   H2O + Urocanate => 4-Imidazolone-5-propanoate  (cytosol)
   Genes: WP_026397710.1 or WP_051292121.1

13. Imidazolonepropionase, EC 3.5.2.7
   H2O + 4-Imidazolone-5-propanoate => H+ + N-Formimidoyl-L-glutamate  (cytosol)
   Genes: WP_026397969.1

14. FORGLUIH, EC 3.5.3.13
   2 H+ + H2O + N-Formimidoyl-L-glutamate => Ammonia + N-Formyl-L-glutamate  (cytosol)
   Genes: WP_026397968.1

15. N-Formyl-L-glutamate amidohydrolase, EC 3.5.1.68
   H2O + N-Formyl-L-glutamate => Formate + L-Glutamate + 2 H+  (cytosol)
   Genes: WP_051292196.1

Genes: WP_084440372.1, WP_026397968.1, WP_026397691.1, WP_051291959.1, WP_084440461.1, WP_026397020.1, WP_035376545.1, WP_035376233.1, WP_026396891.1, WP_026398381.1, WP_051292317.1, WP_026398384.1, WP_026397969.1, WP_051292196.1, WP_084440476.1, WP_084440601.1, WP_026398382.1, WP_026396957.1, WP_026397710.1, WP_051292121.1